A KEGG organism pathway
Organism: Hymenobacter volaticus (Prokaryotes > Bacteria > Bacteroidota > Hymenobacter)
Projected from a reference pathway through KEGG orthologs, so not all of it need apply to this organism.

[Reactions]
  L-Tyrosine => L-Tyrosyl-tRNA(Tyr). ATP + L-Tyrosine + tRNA(Tyr) <=> AMP + Diphosphate + L-Tyrosyl-tRNA(Tyr) (R02918, EC 6.1.1.1). Catalysed by tyrosyl-tRNA synthetase: tyrS (MUN86_11160).
  L-Alanine => L-Alanyl-tRNA. ATP + L-Alanine + tRNA(Ala) <=> AMP + Diphosphate + L-Alanyl-tRNA (R03038, EC 6.1.1.7). Catalysed by alanyl-tRNA synthetase: alaS (MUN86_12120).
  L-Arginine => L-Arginyl-tRNA(Arg). ATP + L-Arginine + tRNA(Arg) <=> AMP + Diphosphate + L-Arginyl-tRNA(Arg) (R03646, EC 6.1.1.19). Catalysed by arginyl-tRNA synthetase: argS (MUN86_16065).
  L-Asparagine => L-Asparaginyl-tRNA(Asn). ATP + L-Asparagine + tRNA(Asn) <=> AMP + Diphosphate + L-Asparaginyl-tRNA(Asn) (R03648, EC 6.1.1.22). Catalysed by asparaginyl-tRNA synthetase: asnS (MUN86_21310).
  L-Asparaginyl-tRNA(Asn) => L-Aspartyl-tRNA(Asn). L-Asparaginyl-tRNA(Asn) + L-Glutamate + Orthophosphate + ADP <=> L-Aspartyl-tRNA(Asn) + L-Glutamine + ATP + H2O (R04212, EC 6.3.5.6). Catalysed by aspartyl-tRNA(Asn)/glutamyl-tRNA(Gln) amidotransferase subunit A: gatA (MUN86_20265); aspartyl-tRNA(Asn)/glutamyl-tRNA(Gln) amidotransferase subunit B: gatB (MUN86_12100); aspartyl-tRNA(Asn)/glutamyl-tRNA(Gln) amidotransferase subunit C: gatC (MUN86_17280).
  L-Cysteine => L-Cysteinyl-tRNA(Cys). ATP + L-Cysteine + tRNA(Cys) <=> AMP + Diphosphate + L-Cysteinyl-tRNA(Cys) (R03650, EC 6.1.1.16). Catalysed by cysteinyl-tRNA synthetase: cysS (MUN86_20135).
  Glutaminyl-tRNA => L-Glutamyl-tRNA(Gln). Glutaminyl-tRNA + L-Glutamate + Orthophosphate + ADP <=> L-Glutamyl-tRNA(Gln) + L-Glutamine + ATP + H2O (R03905, EC 6.3.5.7). Catalysed by aspartyl-tRNA(Asn)/glutamyl-tRNA(Gln) amidotransferase subunit A: gatA; aspartyl-tRNA(Asn)/glutamyl-tRNA(Gln) amidotransferase subunit B: gatB; aspartyl-tRNA(Asn)/glutamyl-tRNA(Gln) amidotransferase subunit C: gatC.
  Glycine => Glycyl-tRNA(Gly). ATP + Glycine + tRNA(Gly) <=> AMP + Diphosphate + Glycyl-tRNA(Gly) (R03654, EC 6.1.1.14). Catalysed by glycyl-tRNA synthetase: MUN86_22895.
  L-Histidine => L-Histidyl-tRNA(His). ATP + L-Histidine + tRNA(His) <=> AMP + Diphosphate + L-Histidyl-tRNA(His) (R03655, EC 6.1.1.21). Catalysed by histidyl-tRNA synthetase: hisS (MUN86_09235).
  L-Isoleucine => L-Isoleucyl-tRNA(Ile). ATP + L-Isoleucine + tRNA(Ile) <=> AMP + Diphosphate + L-Isoleucyl-tRNA(Ile) (R03656, EC 6.1.1.5). Catalysed by isoleucyl-tRNA synthetase: ileS (MUN86_22910).
  L-Leucine => L-Leucyl-tRNA. ATP + L-Leucine + tRNA(Leu) <=> AMP + Diphosphate + L-Leucyl-tRNA (R03657, EC 6.1.1.4). Catalysed by leucyl-tRNA synthetase: leuS (MUN86_12410).
  L-Lysine => L-Lysyl-tRNA. ATP + L-Lysine + tRNA(Lys) <=> AMP + Diphosphate + L-Lysyl-tRNA (R03658, EC 6.1.1.6). Catalysed by lysyl-tRNA synthetase, class II: lysS (MUN86_05310).
  L-Methionine => L-Methionyl-tRNA. ATP + L-Methionine + tRNA(Met) <=> AMP + Diphosphate + L-Methionyl-tRNA (R03659, EC 6.1.1.10). Catalysed by methionyl-tRNA synthetase: metG (MUN86_04215).
  L-Methionyl-tRNA + 10-Formyltetrahydrofolate <=> Tetrahydrofolate + N-Formylmethionyl-tRNA (R03940, EC 2.1.2.9). Catalysed by methionyl-tRNA formyltransferase: fmt (MUN86_15095).
  L-Phenylalanine => L-Phenylalanyl-tRNA(Phe). ATP + L-Phenylalanine + tRNA(Phe) <=> AMP + Diphosphate + L-Phenylalanyl-tRNA(Phe) (R03660, EC 6.1.1.20). Catalysed by phenylalanyl-tRNA synthetase alpha chain: pheS (MUN86_00770).
  L-Proline => L-Prolyl-tRNA(Pro). ATP + L-Proline + tRNA(Pro) <=> AMP + Diphosphate + L-Prolyl-tRNA(Pro) (R03661, EC 6.1.1.15). Catalysed by prolyl-tRNA synthetase: proS (MUN86_21450).
  L-Serine => L-Seryl-tRNA(Ser). ATP + L-Serine + tRNA(Ser) <=> AMP + Diphosphate + L-Seryl-tRNA(Ser) (R03662, EC 6.1.1.11). Catalysed by seryl-tRNA synthetase: serS (MUN86_17885).
  L-Threonine => L-Threonyl-tRNA(Thr). ATP + L-Threonine + tRNA(Thr) <=> AMP + Diphosphate + L-Threonyl-tRNA(Thr) (R03663, EC 6.1.1.3). Catalysed by threonyl-tRNA synthetase: thrS (MUN86_10925).
  L-Tryptophan => L-Tryptophanyl-tRNA(Trp). ATP + L-Tryptophan + tRNA(Trp) <=> AMP + Diphosphate + L-Tryptophanyl-tRNA(Trp) (R03664, EC 6.1.1.2). Catalysed by tryptophanyl-tRNA synthetase: trpS (MUN86_16005).
  L-Valine => L-Valyl-tRNA(Val). ATP + L-Valine + tRNA(Val) <=> AMP + Diphosphate + L-Valyl-tRNA(Val) (R03665, EC 6.1.1.9). Catalysed by valyl-tRNA synthetase: MUN86_08000.
  L-Aspartate => L-Aspartyl-tRNA(Asp). tRNA(Asp) + L-Aspartate + ATP <=> L-Aspartyl-tRNA(Asp) + Diphosphate + AMP (R05577, EC 6.1.1.12). Catalysed by aspartyl-tRNA synthetase: aspS (MUN86_02925).
  L-Glutamate => L-Glutamyl-tRNA(Glu). tRNA(Glu) + L-Glutamate + ATP <=> L-Glutamyl-tRNA(Glu) + Diphosphate + AMP (R05578, EC 6.1.1.17). Catalysed by glutamyl-tRNA synthetase: gltX (MUN86_23085).
  L-Serine => L-Seryl-tRNA(Sec). ATP + L-Serine + tRNA(Sec) <=> AMP + Diphosphate + L-Seryl-tRNA(Sec) (R08218, EC 6.1.1.11). Catalysed by seryl-tRNA synthetase: serS.

Name of this pathway: Aminoacyl-tRNA biosynthesis - Hymenobacter volaticus
KEGG pathway hvl00970
Class: Genetic Information Processing > Translation
